Tetrahydrofolate interconversion in Streptomyces puniciscabiei

Class: One-carbon metabolism. Proteins placed by automatic annotation (unreviewed entries).

Member: glycine hydroxymethyltransferase (EC 2.1.2.1). Genes: glyA (FB563_6593, A0A542THY4), glyA (FB563_1350, A0A542UBG4), glyA (FB563_1476, A0A542UBS2), glyA (FB563_1746, A0A542UCI8), glyA (FB563_1950, A0A542UD78)
  (6R)-5,10-methylene-5,6,7,8-tetrahydrofolate + glycine + H2O = (6S)-5,6,7,8-tetrahydrofolate + L-serine [RHEA:15481]
Member: methylenetetrahydrofolate reductase (NADH) (EC 1.5.1.54); methylenetetrahydrofolate reductase [NAD(P)H] (EC 1.5.1.20). Genes: FB563_4778 (A0A542UKW4)
  (6S)-5-methyl-5,6,7,8-tetrahydrofolate + NAD(+) = (6R)-5,10-methylene-5,6,7,8-tetrahydrofolate + NADH + H(+) [RHEA:19821]
Member: methylenetetrahydrofolate dehydrogenase (NADP(+)) (EC 1.5.1.5); methenyltetrahydrofolate cyclohydrolase (EC 3.5.4.9). Genes: folD (FB563_8073, A0A542SXN6), folD (FB563_6594, A0A542TI38)
  (6R)-5,10-methylene-5,6,7,8-tetrahydrofolate + NADP(+) = (6R)-5,10-methenyltetrahydrofolate + NADPH [RHEA:22812]
  (6R)-5,10-methenyltetrahydrofolate + H2O = (6R)-10-formyltetrahydrofolate + H(+) [RHEA:23700]
Member: methenyltetrahydrofolate cyclohydrolase (EC 3.5.4.9); methylenetetrahydrofolate dehydrogenase (NADP(+)) (EC 1.5.1.5). Genes: folD (FB563_1975, A0A542UD56)
  (6R)-5,10-methenyltetrahydrofolate + H2O = (6R)-10-formyltetrahydrofolate + H(+) [RHEA:23700]
  (6R)-5,10-methylene-5,6,7,8-tetrahydrofolate + NADP(+) = (6R)-5,10-methenyltetrahydrofolate + NADPH [RHEA:22812]
Other members. Genes: FB563_0307 (A0A542U8J9)
